A KEGG organism pathway
Organism: Aedes albopictus (Asian tiger mosquito) (Eukaryotes > Animals > Insects > Diptera)
The steps and any description are KEGG's general ones. This genome's genes are matched to them by orthology.

Reaction sequence 1 (genes listed for only part of it)
1) D-Glucose 1-phosphate => UDP-glucose. UTP + D-Glucose 1-phosphate <=> Diphosphate + UDP-glucose (R00289, EC 2.7.7.9). Catalysed by UTP--glucose-1-phosphate uridylyltransferase: UGP (109406142).
2) UDP-glucose => UDP-glucuronate. UDP-glucose + H2O + 2 NAD+ <=> UDP-glucuronate + 2 NADH + 2 H+ (R00286, EC 1.1.1.22). Catalysed by UDPglucose 6-dehydrogenase: 109403046, sgl (109404271), 115270342, 115270343.
3) UDP-glucuronate <=> beta-D-Glucuronoside. UDP-glucuronate + ROH <=> UDP + beta-D-Glucuronoside (R01383, EC 2.4.1.17). Catalysed by glucuronosyltransferase: 109397292, 109398287, 109398841, 109410283, 109410284, 109410290, 109417021, 109422421, 109423216, 109424170, 109426253, 109426255, 109426259, 109426260, 109426261, 109428084, 109429036, 109429037, 109429175, 109429550, 109429787, 109429923, 109430774, 109430808, 109622501, 115254532, 115254533, 115255070, 115255075, 115255433, 115266639, 115266666, 115267827, 115269590.
4) beta-D-Glucuronoside => D-Glucuronate. H2O + beta-D-Glucuronoside <=> D-Glucuronate + Alcohol (R01478, EC 3.2.1.31). Catalysed by beta-glucuronidase: 109401664.
5) D-Glucuronate <=> L-Gulonate. L-Gulonate + NADP+ <=> D-Glucuronate + NADPH + H+ (R01481, EC 1.1.1.2). Catalysed by alcohol dehydrogenase (NADP+): 109400071, 109621624.
6) L-Gulonate <=> L-Gulono-1,4-lactone. L-Gulono-1,4-lactone + H2O <=> L-Gulonate (R02933, EC 3.1.1.17). Catalysed by gluconolactonase: 109401438, 109404664, 109410397, 109417375, 109417381.
7) L-Gulono-1,4-lactone => Ascorbate. Reaction R03184 then R00647 or R10053. No gene is listed for this step.

Further reactions
myo-Inositol => D-Glucuronate. myo-Inositol + Oxygen <=> D-Glucuronate + H2O (R01184, EC 1.13.99.1). Catalysed by inositol oxygenase: 109411166, 115267204.
UDP-glucuronate => D-Glucuronate. UDP-glucuronate + H2O <=> UDP + D-Glucuronate (R08615, EC 2.4.1.17). Catalysed by glucuronosyltransferase: 109397292, 109398287, 109398841, 109410283, 109410284, 109410290, 109417021, 109422421, 109423216, 109424170, 109426253, 109426255, 109426259, 109426260, 109426261, 109428084, 109429036, 109429037, 109429175, 109429550, 109429787, 109429923, 109430774, 109430808, 109622501, 115254532, 115254533, 115255070, 115255075, 115255433, 115266639, 115266666, 115267827, 115269590.
D-Glucuronolactone <=> D-Glucarate. D-Glucuronolactone + NAD+ + 2 H2O <=> D-Glucarate + NADH + H+ (R02957, EC 1.2.1.3). Catalysed by aldehyde dehydrogenase (NAD+): 109398248, 109400992, Aldh (109404972), 109416171, 109423816, 109430634, 115255015; aldehyde dehydrogenase family 7 member A1: Aldh7A1 (109412183).
2,5-Dioxopentanoate <=> 2-Oxoglutarate. 2,5-Dioxopentanoate + NADP+ + H2O <=> 2-Oxoglutarate + NADPH + H+ (R00264, EC 1.2.1.3). Catalysed by aldehyde dehydrogenase (NAD+): 109398248, 109400992, Aldh, 109416171, 109423816, 109430634, 115255015.

Name of this pathway: Ascorbate and aldarate metabolism - Aedes albopictus (Asian tiger mosquito)
KEGG pathway aalb00053
Class: Metabolism > Carbohydrate metabolism
